Cysteine biosynthesis in Nitratireductor OM-1

Genome GCF_003296175.1 (Alphaproteobacteria); 6 of 8 orthologous groups present.

- CysN, Sulfate adenylyltransferase large subunit (COG2895; EC 2.7.7.4): DEJ54_RS10755 (WP_113154562.1, 639 aa)
- CysC, Adenylylsulfate kinase (COG0529; EC 2.7.1.25): DEJ54_RS10755 (WP_113154562.1, 639 aa)
- CysH, Phosphoadenylyl sulfate (PAPS) reductase (COG0175; EC 1.8.4.8): DEJ54_RS06635 (WP_113153871.1, 255 aa)
- CysI, Sulfite reductase beta subunit (hemoprotein) (COG0155; EC 1.8.1.2): DEJ54_RS06640 (WP_113153872.1, 556 aa), DEJ54_RS22690 (WP_113157015.1, 403 aa)
- CysE, Serine acetyltransferase (COG1045; EC 2.3.1.30): DEJ54_RS15435 (WP_113155347.1, 278 aa)
- CysK, Cysteine synthase (COG0031; EC 2.5.1.47): DEJ54_RS16435 (WP_113155504.1, 344 aa), DEJ54_RS22935 (WP_113157054.1, 336 aa)
Not found in this genome: MET3 (COG2046), CysJ (COG0369)
